A KEGG organism pathway
Organism: Shewanella seohaensis (Prokaryotes > Bacteria > other Gammaproteobacteria > Shewanella)
Derived from the reference map by orthology, which does not show that the pathway is active here.

[Reaction sequence 1 (genes listed for only part of it)]
1. L-Valine <=> 3-Methyl-2-oxobutanoic acid. L-Valine + 2-Oxoglutarate <=> 3-Methyl-2-oxobutanoic acid + L-Glutamate (R01214, EC 2.6.1.42). Catalysed by branched-chain amino acid aminotransferase: N7V09_04100.
2. 3-Methyl-2-oxobutanoic acid => 2-Dehydropantoate. 5,10-Methylenetetrahydrofolate + 3-Methyl-2-oxobutanoic acid + H2O <=> Tetrahydrofolate + 2-Dehydropantoate (R01226, EC 2.1.2.11). Catalysed by 3-methyl-2-oxobutanoate hydroxymethyltransferase: panB (N7V09_06205).
3. 2-Dehydropantoate <=> (R)-Pantoate. (R)-Pantoate + NADP+ <=> 2-Dehydropantoate + NADPH + H+ (R02472, EC 1.1.1.169). Catalysed by 2-dehydropantoate 2-reductase: N7V09_19480.
4. New starting compound: L-Aspartate => beta-Alanine. L-Aspartate <=> beta-Alanine + CO2 (R00489, EC 4.1.1.11). Catalysed by aspartate 1-decarboxylase: panP (N7V09_09860).
5. (R)-Pantoate + beta-Alanine => Pantothenate. Reaction R02473. No gene is listed for this step.

[Reaction sequence 2 (genes listed for only part of it)]
1. Pantothenate => D-4'-Phosphopantothenate. ATP + Pantothenate <=> ADP + D-4'-Phosphopantothenate (R03018, EC 2.7.1.33). Catalysed by type I pantothenate kinase: coaA (N7V09_01545).
2. D-4'-Phosphopantothenate => (R)-4'-Phosphopantothenoyl-L-cysteine. Reaction R04230 or R04231. No gene is listed for this step.
3. (R)-4'-Phosphopantothenoyl-L-cysteine => Pantetheine 4'-phosphate. Reaction R03269. No gene is listed for this step.
4. Pantetheine 4'-phosphate <=> Dephospho-CoA. ATP + Pantetheine 4'-phosphate <=> Diphosphate + Dephospho-CoA (R03035, EC 2.7.7.3). Catalysed by pantetheine-phosphate adenylyltransferase: coaD (N7V09_02820).
5. Dephospho-CoA => CoA. ATP + Dephospho-CoA <=> ADP + CoA (R00130, EC 2.7.1.24). Catalysed by dephospho-CoA kinase: coaE (N7V09_00255).

[Further reactions]
- Pantetheine 4'-phosphate <=> Dephospho-CoA. Dephospho-CoA + H2O <=> Pantetheine 4'-phosphate + AMP (R03036, EC 3.6.1.9). Catalysed by nucleoside triphosphate diphosphatase: mazG (N7V09_17680).
- CoA + Apo-[acyl-carrier protein] => Acyl-carrier protein + Adenosine 3',5'-bisphosphate. CoA + Apo-[acyl-carrier protein] <=> Adenosine 3',5'-bisphosphate + Acyl-carrier protein (R01625, EC 2.7.8.-). Catalysed by 4'-phosphopantetheinyl transferase: N7V09_09070.
- Acyl-carrier protein => Pantetheine 4'-phosphate + Apo-[acyl-carrier protein]. Acyl-carrier protein + H2O <=> Pantetheine 4'-phosphate + Apo-[acyl-carrier protein] (R01623, EC 3.1.4.14). Catalysed by acyl carrier protein phosphodiesterase: N7V09_16190.
- Pyruvate => (S)-2-Acetolactate. (S)-2-Acetolactate + CO2 <=> 2 Pyruvate (R00226, EC 2.2.1.6). Catalysed by acetolactate synthase I/II/III large subunit: N7V09_11865; acetolactate synthase I/III small subunit: ilvN (N7V09_11860); acetolactate synthase II small subunit: ilvM (N7V09_00595).
- (S)-2-Acetolactate => (R)-2,3-Dihydroxy-3-methylbutanoate. (R)-2,3-Dihydroxy-3-methylbutanoate + NADP+ <=> (S)-2-Acetolactate + NADPH + H+ (R04439, EC 1.1.1.86). Catalysed by ketol-acid reductoisomerase: ilvC (N7V09_00605).
- Pantetheine => Pantetheine 4'-phosphate. ATP + Pantetheine <=> ADP + Pantetheine 4'-phosphate (R02971, EC 2.7.1.33). Catalysed by type I pantothenate kinase: coaA.
- N-((R)-Pantothenoyl)-L-cysteine => (R)-4'-Phosphopantothenoyl-L-cysteine. ATP + N-((R)-Pantothenoyl)-L-cysteine <=> ADP + (R)-4'-Phosphopantothenoyl-L-cysteine (R04391, EC 2.7.1.33). Catalysed by type I pantothenate kinase: coaA.

The pathway described above: Pantothenate and CoA biosynthesis - Shewanella seohaensis
KEGG pathway sseh00770
Class: Metabolism > Metabolism of cofactors and vitamins
